Organism: Caballeronia insecticola RPE64, genome GCF_000402035.1 (Betaproteobacteria); 7 of 13 orthologous groups of one pathway present.

- PanB, Ketopantoate hydroxymethyltransferase (COG0413; EC 2.1.2.11): BRPE64_RS02105 (WP_016344361.1, 271 aa)
  (6R)-5,10-methylene-5,6,7,8-tetrahydrofolate + 3-methyl-2-oxobutanoate + H2O = 2-dehydropantoate + (6S)-5,6,7,8-tetrahydrofolate
- PanE, Ketopantoate reductase (COG1893; EC 1.1.1.169): BRPE64_RS15225 (WP_016354335.1, 337 aa), BRPE64_RS16160 (WP_016354538.1, 326 aa), BRPE64_RS17740 (WP_016354874.1, 297 aa), BRPE64_RS20295 (WP_044042602.1, 313 aa), BRPE64_RS22250 (WP_016347116.1, 308 aa)
  (R)-pantoate + NADP(+) = 2-dehydropantoate + NADPH + H(+)
- PanD, Aspartate 1-decarboxylase (COG0853; EC 4.1.1.11): BRPE64_RS03145 (WP_016344574.1, 128 aa)
  L-aspartate + H(+) = beta-alanine + CO2
- PanC, Pantothenate synthetase (pantoate--beta-alanine ligase, AMP-forming) (COG0414; EC 6.3.2.1): BRPE64_RS03150 (WP_016344575.1, 277 aa)
  (R)-pantoate + beta-alanine + ATP = (R)-pantothenate + AMP + diphosphate + H(+)
- CoaBC, Phosphopantothenoylcysteine synthetase (COG0452; EC 4.1.1.36;EC 6.3.2.5): BRPE64_RS02750 (WP_044041903.1, 403 aa)
  N-[(R)-4-phosphopantothenoyl]-L-cysteine + H(+) = (R)-4'-phosphopantetheine + CO2; (R)-4'-phosphopantothenate + L-cysteine + CTP = N-[(R)-4-phosphopantothenoyl]-L-cysteine + CMP + diphosphate + H(+)
- CoaD, Phosphopantetheine adenylyltransferase (COG0669; EC 2.7.7.3): BRPE64_RS01135 (WP_016344158.1, 167 aa)
  (R)-4'-phosphopantetheine + ATP + H(+) = 3'-dephospho-CoA + diphosphate
- CoaE, Dephospho-CoA kinase (COG0237; EC 2.7.1.24): BRPE64_RS11535 (WP_016346304.1, 201 aa)
  3'-dephospho-CoA + ATP = ADP + CoA + H(+)
Not found in this genome: GadA (COG0076), aPPS (COG1701), CoaA (COG1072), PanK (COG5146), PoK (COG1829), CAB4 (COG1019)

Pathway or system: Pantothenate/CoA biosynthesis.
